D-glucarate degradation in Mycolicibacterium canariasense

Class: Carbohydrate acid metabolism. Proteins placed by automatic annotation (unreviewed entries).

Sub-pathway: 2,5-dioxopentanoate from D-glucarate
Step 2 of 2: 5-dehydro-4-deoxyglucarate dehydratase (EC 4.2.1.41). Genes: RMCC_1733 (A0A100WAQ1)
  5-dehydro-4-deoxy-D-glucarate + H(+) = 2,5-dioxopentanoate + CO2 + H2O [RHEA:24608]
